A KEGG organism pathway
Organism: Phenylobacterium sp. NIBR 498073 (Prokaryotes > Bacteria > Alphaproteobacteria > Phenylobacterium)
Derived from the reference map by orthology, which does not show that the pathway is active here.
Only part of this genome's gene assignments is listed here.

Reaction sequence 1
1. (S)-Malate <=> Pyruvate + CO2. (S)-Malate + NADP+ <=> Pyruvate + CO2 + NADPH + H+ (R00216, EC 1.1.1.40). Catalysed by malate dehydrogenase (oxaloacetate-decarboxylating)(NADP+): O4N75_09695.
2. Pyruvate <=> Phosphoenolpyruvate. ATP + Pyruvate + Orthophosphate <=> AMP + Phosphoenolpyruvate + Diphosphate (R00206, EC 2.7.9.1). Catalysed by pyruvate, orthophosphate dikinase: ppdK (O4N75_10930).

Further reactions
  Pyruvate + Thiamin diphosphate => 2-(alpha-Hydroxyethyl)thiamine diphosphate. Pyruvate + Thiamin diphosphate <=> 2-(alpha-Hydroxyethyl)thiamine diphosphate + CO2 (R00014, EC 1.2.4.1). Catalysed by pyruvate dehydrogenase E1 component subunit alpha: pdhA (O4N75_12950).
  2-(alpha-Hydroxyethyl)thiamine diphosphate + Enzyme N6-(lipoyl)lysine <=> [Dihydrolipoyllysine-residue acetyltransferase] S-acetyldihydrolipoyllysine + Thiamin diphosphate (R03270, EC 1.2.4.1). Catalysed by pyruvate dehydrogenase E1 component subunit alpha: pdhA.
  [Dihydrolipoyllysine-residue acetyltransferase] S-acetyldihydrolipoyllysine <=> Acetyl-CoA + Enzyme N6-(dihydrolipoyl)lysine. Acetyl-CoA + Enzyme N6-(dihydrolipoyl)lysine <=> CoA + [Dihydrolipoyllysine-residue acetyltransferase] S-acetyldihydrolipoyllysine (R02569, EC 2.3.1.12). Catalysed by pyruvate dehydrogenase E2 component (dihydrolipoyllysine-residue acetyltransferase): O4N75_12935.
  Enzyme N6-(dihydrolipoyl)lysine <=> Enzyme N6-(lipoyl)lysine. Enzyme N6-(dihydrolipoyl)lysine + NAD+ <=> Enzyme N6-(lipoyl)lysine + NADH + H+ (R07618, EC 1.8.1.4). Catalysed by dihydrolipoyl dehydrogenase: lpdA (O4N75_12930), lpdA (O4N75_20920).
  Phosphoenolpyruvate => Oxaloacetate. Orthophosphate + Oxaloacetate <=> H2O + Phosphoenolpyruvate + CO2 (R00345, EC 4.1.1.31). Catalysed by phosphoenolpyruvate carboxylase: ppc (O4N75_09955).
  Phosphoenolpyruvate => Pyruvate. ATP + Pyruvate <=> ADP + Phosphoenolpyruvate (R00200, EC 2.7.1.40). Catalysed by pyruvate kinase: pyk (O4N75_20685).
  Acetyl phosphate => Acetate. Acetyl phosphate + H2O <=> Acetate + Orthophosphate (R00317, EC 3.6.1.7). Catalysed by acylphosphatase: O4N75_16700.
  Acetate <=> Acetyl adenylate. ATP + Acetate <=> Diphosphate + Acetyl adenylate (R00316, EC 6.2.1.1). Catalysed by acetyl-CoA synthetase: acs (O4N75_00975).
  Acetyl adenylate <=> Acetyl-CoA. Acetyl adenylate + CoA <=> AMP + Acetyl-CoA (R00236, EC 6.2.1.1). Catalysed by acetyl-CoA synthetase: acs.
  Acetyl-CoA => Acetoacetyl-CoA. 2 Acetyl-CoA <=> CoA + Acetoacetyl-CoA (R00238, EC 2.3.1.9). Catalysed by acetyl-CoA C-acetyltransferase: O4N75_03790, O4N75_07880, O4N75_09070, O4N75_16575.
  Acetyl-CoA => Malonyl-CoA. ATP + Acetyl-CoA + HCO3- <=> ADP + Orthophosphate + Malonyl-CoA (R00742, EC 6.4.1.2). Catalysed by acetyl-CoA carboxylase, biotin carboxylase subunit: accC (O4N75_13650); acetyl-CoA carboxylase carboxyl transferase subunit beta: accD (O4N75_02280); acetyl-CoA carboxylase biotin carboxyl carrier protein: accB (O4N75_13645).
  Acetyl-CoA => alpha-Isopropylmalate. alpha-Isopropylmalate + CoA <=> Acetyl-CoA + 3-Methyl-2-oxobutanoic acid + H2O (R01213, EC 2.3.3.13). Catalysed by 2-isopropylmalate synthase: leuA (O4N75_17865).
  Phosphoenolpyruvate => Pyruvate. Nucleoside triphosphate + Pyruvate <=> NDP + Phosphoenolpyruvate (R02320, EC 2.7.1.40). Catalysed by pyruvate kinase: pyk.
  Oxaloacetate <=> Phosphoenolpyruvate. GTP + Oxaloacetate <=> GDP + Phosphoenolpyruvate + CO2 (R00431, EC 4.1.1.32). Catalysed by phosphoenolpyruvate carboxykinase (GTP): O4N75_00580.
  Oxaloacetate <=> Phosphoenolpyruvate. ITP + Oxaloacetate <=> IDP + Phosphoenolpyruvate + CO2 (R00726, EC 4.1.1.32). Catalysed by phosphoenolpyruvate carboxykinase (GTP): O4N75_00580.
  (S)-Malate <=> Fumarate. (S)-Malate <=> Fumarate + H2O (R01082, EC 4.2.1.2). Catalysed by fumarate hydratase, class II: fumC (O4N75_07835).
  Acetaldehyde <=> Acetyl-CoA. Acetaldehyde + CoA + NAD+ <=> Acetyl-CoA + NADH + H+ (R00228, EC 1.2.1.10). Catalysed by acetaldehyde dehydrogenase: O4N75_11975.
  Ethanol <=> Acetaldehyde. Ethanol + NAD+ <=> Acetaldehyde + NADH + H+ (R00754, EC 1.1.1.1). Catalysed by S-(hydroxymethyl)glutathione dehydrogenase / alcohol dehydrogenase: O4N75_04170, O4N75_17570.
  (R)-S-Lactoylglutathione => (R)-Lactate. (R)-S-Lactoylglutathione + H2O <=> Glutathione + (R)-Lactate (R01736, EC 3.1.2.6). Catalysed by hydroxyacylglutathione hydrolase: O4N75_13890.

Name of this pathway: Pyruvate metabolism - Phenylobacterium sp. NIBR 498073
KEGG pathway phey00620
Class: Metabolism > Carbohydrate metabolism

Modules complete in this genome
  CAM (Crassulacean acid metabolism), light (M00169)
